Selenocompound metabolism - Mycoplasma miroungirhinis
KEGG pathway mmio00450
Organism: Mycoplasma miroungirhinis (Prokaryotes > Bacteria > Mycoplasmatota > Mycoplasma)
The steps and any description are KEGG's general ones. This genome's genes are matched to them by orthology.
Only part of this genome's gene assignments is listed here.
Class: Metabolism > Metabolism of other amino acids

## Reactions
* L-Selenocysteine => L-Alanine + Hydrogen selenide. L-Selenocysteine + Reduced acceptor <=> Hydrogen selenide + L-Alanine + Acceptor (R03599, EC 4.4.1.16). Catalysed by cysteine desulfurase / selenocysteine lyase: HLA92_00660.
